F1LSX0
Organism: Rattus norvegicus (translated from human by orthology)
Identifier: F1LSX0

Regulation collected from pathway and interaction resources:
Casp3 (Caspase-3) activates F1LSX0 [BioGRID, HINT, HPRD, InnateDB, Wang; PMID 17283187, 11696597, 12745270, 15569669, 16415351, 16495481, 17008916, 17179148, 19103589, 8700869, 8755496, 9233763, 9694885]
Serpinb9 inhibits F1LSX0 [HINT, HPRD, InnateDB, SPIKE, Wang; PMID 16547231, 8910377, 11278311, 11485349, 15494398, 16405655, 17116752, 9182575, 9774654, 16189514]
Serpinb9b inhibits F1LSX0 [HINT, HPRD, InnateDB, SPIKE, Wang; PMID 16547231, 8910377, 11278311, 11485349, 15494398, 16405655, 17116752, 9182575, 9774654, 16189514]
Serpinb9d inhibits F1LSX0 [HINT, HPRD, InnateDB, SPIKE, Wang; PMID 16547231, 8910377, 11278311, 11485349, 15494398, 16405655, 17116752, 9182575, 9774654, 16189514]
Npm1 (Nucleophosmin) activates F1LSX0 [InnateDB, Wang; PMID 19103589]
Prkdc acts on F1LSX0 [HPRD, PhosphoPoint; PMID 9586635]
Ptk2 acts on F1LSX0 [HPRD, PhosphoPoint; PMID 9642276]
Signalling regulators without a cited paper, each activates F1LSX0: A0A8I5ZPS7, A0A8I6G778, A6HDP1, A6KH89, A6KH90, B2m, Cxcl12, Gh1, Il12rb1, Il12rb2, Il2, Il2ra, Il2rb, Il2rg, Il6, Jak2, Lbr, Tgm1, Tyk2 [Wang]
Signalling regulators without a cited paper, each inhibits F1LSX0: A6KQR3 [Wang]
Jun (Transcription factor Jun) induces transcription of F1LSX0 [NTNU.Curated; PMID 12700414, 2233710, 9857074]
Mitf induces transcription of F1LSX0 [ExTRI, TFactS; PMID 1999537, 9558376]
Cebpz induces transcription of F1LSX0 [TRRUST, DoRothEA confidence D; PMID 9857074]
Creb1 (Cyclic AMP-responsive element-binding protein 1) induces transcription of F1LSX0 [ExTRI, NTNU.Curated; PMID 18724371]
Ikzf1 induces transcription of F1LSX0 [ExTRI, NTNU.Curated; PMID 9857074]
Runx3 induces transcription of F1LSX0 [NTNU.Curated; PMID 19139168]
Transcription factors without a cited paper, each regulates transcription of F1LSX0: Ets1 [PAZAR, RegNetwork, TRED, DoRothEA confidence A]
Binding partners, no direction known: Cd2ap [HINT, InnateDB; PMID 17283187, 19103589]; F1LSX0 [HINT, HPRD; PMID 11209755]; Ip6k2 [CA1, Cui2007, Wang; PMID 11516400]; Parp1 [HINT, HPRD, InnateDB; PMID 12745270, 16798735, 9586635]; Prf1 [HINT, HPRD, SPIKE; PMID 11911826, 8770355]; Ssb [HINT, InnateDB; PMID 16178869, 17945310]; Ssbl1 [HINT, InnateDB; PMID 16178869, 17945310]